Starch and sucrose metabolism in Pedobacter rhizosphaerae DSM 18610
Subsystem of EMBL GEMs Pedobacter rhizosphaerae DSM 18610, a genome-scale metabolic model of Pedobacter rhizosphaerae DSM 18610. It holds 3 reactions and 3 genes.
The model file names no subsystems; reactions are grouped by the subsystem or pathway that their identifiers have in BiGG, VMH, KEGG or MetaCyc, so a group may be only a fragment of its pathway.

reaction | equation | compartment | EC | gene rule | PMID
Beta-glucosidase | H2O + Cellobiose → 2 D-Glucose | cytosol | 3.2.1.74 | WP_090881529.1 | -
Alpha glucosidase | H2O + Maltose → 2 D-Glucose | cytosol | 3.2.1.20 | WP_090886353.1 | -
Maltose phosphorylase | Maltose + Phosphate → D-Glucose + Beta D Glucose 1 phosphate | cytosol | 2.4.1.8 | WP_090887203.1 | -

Genes: WP_090881529.1, WP_090886353.1, WP_090887203.1